Organism: Vibrio ichthyoenteri ATCC 700023. Proteins placed by automatic annotation (unreviewed entries).

Sub-pathway: D-ribose 5-phosphate from D-ribulose 5-phosphate (non-oxidative stage)
Step 1 of 1: ribose-5-phosphate isomerase (EC 5.3.1.6). Genes: rpiA (VII00023_14600, F9RWF6)
  aldehydo-D-ribose 5-phosphate = D-ribulose 5-phosphate [RHEA:14657]

Sub-pathway: D-glyceraldehyde 3-phosphate and beta-D-fructose 6-phosphate from D-ribose 5-phosphate and D-xylulose 5-phosphate (non-oxidative stage)
Step 2 of 3: transaldolase (EC 2.2.1.2). Genes: tal (VII00023_18424, F9S0M9), tal (VII00023_17329, F9S679)
  D-sedoheptulose 7-phosphate + D-glyceraldehyde 3-phosphate = D-erythrose 4-phosphate + beta-D-fructose 6-phosphate [RHEA:17053]

Sub-pathway: D-ribulose 5-phosphate from D-glucose 6-phosphate (oxidative stage)
Step 1 of 3: glucose-6-phosphate dehydrogenase (NADP(+)) (EC 1.1.1.49); glucose-6-phosphate dehydrogenase [NAD(P)(+)] (EC 1.1.1.363). Genes: zwf (VII00023_16255, F9S0D1)
  D-glucose 6-phosphate + NADP(+) = 6-phospho-D-glucono-1,5-lactone + NADPH + H(+) [RHEA:15841]
Step 2 of 3: 6-phosphogluconolactonase (EC 3.1.1.31). Genes: pgl (VII00023_16260, F9S0D2)
  6-phospho-D-glucono-1,5-lactone + H2O = 6-phospho-D-gluconate + H(+) [RHEA:12556]
Step 3 of 3: phosphogluconate dehydrogenase (NADP(+)-dependent, decarboxylating) (EC 1.1.1.44). Genes: VII00023_16265 (F9S0D3)
  6-phospho-D-gluconate + NADP(+) = D-ribulose 5-phosphate + CO2 + NADPH [RHEA:10116]

Pathway: pentose phosphate pathway (carbohydrate degradation) in Vibrio ichthyoenteri ATCC 700023.
